# Starch and sucrose metabolism - Tenacibaculum retecalamus
KEGG pathway trt00500
Organism: Tenacibaculum retecalamus (Prokaryotes > Bacteria > Bacteroidota > Tenacibaculum)
Derived from the reference map by orthology, which does not show that the pathway is active here.
Only part of this genome's gene assignments is listed here.
Class: Metabolism > Carbohydrate metabolism

Reactions
* ADP-glucose => Amylose. ADP-glucose + Amylose <=> ADP + Amylose (R02421, EC 2.4.1.21). Catalysed by starch synthase: PG912_00920.
* D-Glucose 1-phosphate <=> D-Glucose 6-phosphate (R08639, EC 5.4.2.2). Catalysed by phosphoglucomutase: PG912_07210.
* D-Glucose 6-phosphate <=> D-Fructose 6-phosphate (R00771, EC 5.3.1.9). Catalysed by glucose-6-phosphate isomerase: pgi (PG912_13055).
